MapMan bin: Chromatin organisation > histone chaperone activities > FACT histone chaperone complex
Species: Chlamydomonas reinhardtii
Database: MapMan bin assignment (PLAZA 5.0)
Identifier: 12.2.2
Parent bin: Chromatin organisation > histone chaperone activities
Child terms with annotated genes: Chromatin organisation > histone chaperone activities > FACT histone chaperone complex > component SPT16 (1); Chromatin organisation > histone chaperone activities > FACT histone chaperone complex > component SSRP (1)

Chromatin organisation > histone chaperone activities > FACT histone chaperone complex > component SPT16 (1):
CHLRE_12g540076v5

Chromatin organisation > histone chaperone activities > FACT histone chaperone complex > component SSRP (1):
CHLRE_01g029450v5
